Organism: Aestuariibaculum sediminum. Proteins placed by automatic annotation (unreviewed entries).

Sub-pathway: D-glyceraldehyde 3-phosphate and beta-D-fructose 6-phosphate from D-ribose 5-phosphate and D-xylulose 5-phosphate (non-oxidative stage)
Step 2 of 3: transaldolase (EC 2.2.1.2). Genes: fsa (ICJ83_01580, A0A8J6PY90)
  D-sedoheptulose 7-phosphate + D-glyceraldehyde 3-phosphate = D-erythrose 4-phosphate + beta-D-fructose 6-phosphate [RHEA:17053]

Pathway: pentose phosphate pathway (carbohydrate degradation) in Aestuariibaculum sediminum.
